L-cysteine biosynthesis in Desulfofarcimen acetoxidans DSM 771

Class: Amino-acid biosynthesis. Proteins placed by automatic annotation (unreviewed entries).

Sub-pathway: L-cysteine from L-serine
Step 1 of 2: serine O-acetyltransferase (EC 2.3.1.30). Genes: Dtox_0264 (C8W3W3)
  L-serine + acetyl-CoA = O-acetyl-L-serine + CoA [RHEA:24560]
Step 2 of 2: cysteine synthase (EC 2.5.1.47). Genes: Dtox_0822 (C8W266), Dtox_3364 (C8W5U4)
  O-acetyl-L-serine + hydrogen sulfide = L-cysteine + acetate [RHEA:14829]
